A KEGG organism pathway
Organism: Coprobacter fastidiosus (Prokaryotes > Bacteria > Bacteroidota > Coprobacter)
Projected from a reference pathway through KEGG orthologs, so not all of it need apply to this organism.

## Reaction sequence 1 (genes listed for only part of it)
Step 1: 5-Phospho-alpha-D-ribose 1-diphosphate + L-Glutamine => 5-Phosphoribosylamine. 5-Phosphoribosylamine + Diphosphate + L-Glutamate <=> L-Glutamine + 5-Phospho-alpha-D-ribose 1-diphosphate + H2O (R01072, EC 2.4.2.14). Catalysed by amidophosphoribosyltransferase: Cfast33896_25650, Cfast33896_02510.
Step 2: 5-Phosphoribosylamine => 5'-Phosphoribosylglycinamide. ATP + 5-Phosphoribosylamine + Glycine <=> ADP + Orthophosphate + 5'-Phosphoribosylglycinamide (R04144, EC 6.3.4.13). Catalysed by phosphoribosylamine---glycine ligase: purD (Cfast33896_17500).
Step 3: 5'-Phosphoribosylglycinamide => 5'-Phosphoribosyl-N-formylglycinamide. 10-Formyltetrahydrofolate + 5'-Phosphoribosylglycinamide <=> Tetrahydrofolate + 5'-Phosphoribosyl-N-formylglycinamide (R04325, EC 2.1.2.2). Catalysed by phosphoribosylglycinamide formyltransferase 1: purN (Cfast33896_16860). Alternatively: Formate + ATP + 5'-Phosphoribosylglycinamide <=> ADP + Orthophosphate + 5'-Phosphoribosyl-N-formylglycinamide (R06974, EC 6.3.1.21). Catalysed by phosphoribosylglycinamide formyltransferase 2: purT (Cfast33896_19700).
Step 4: 5'-Phosphoribosyl-N-formylglycinamide => 2-(Formamido)-N1-(5'-phosphoribosyl)acetamidine. ATP + 5'-Phosphoribosyl-N-formylglycinamide + L-Glutamine + H2O <=> ADP + Orthophosphate + 2-(Formamido)-N1-(5'-phosphoribosyl)acetamidine + L-Glutamate (R04463, EC 6.3.5.3). Catalysed by phosphoribosylformylglycinamidine synthase: purL (Cfast33896_02520).
Step 5: 2-(Formamido)-N1-(5'-phosphoribosyl)acetamidine => Aminoimidazole ribotide. ATP + 2-(Formamido)-N1-(5'-phosphoribosyl)acetamidine <=> ADP + Orthophosphate + Aminoimidazole ribotide (R04208, EC 6.3.3.1). Catalysed by phosphoribosylformylglycinamidine cyclo-ligase: Cfast33896_24820.
Step 6: Aminoimidazole ribotide => 5-Carboxyamino-1-(5-phospho-D-ribosyl)imidazole. Reaction R07404. No gene is listed for this step.
Step 7: 5-Carboxyamino-1-(5-phospho-D-ribosyl)imidazole <=> 1-(5-Phospho-D-ribosyl)-5-amino-4-imidazolecarboxylate (R07405, EC 5.4.99.18). Catalysed by 5-(carboxyamino)imidazole ribonucleotide mutase: purE (Cfast33896_16170).
Step 8: 1-(5-Phospho-D-ribosyl)-5-amino-4-imidazolecarboxylate <=> 1-(5'-Phosphoribosyl)-5-amino-4-(N-succinocarboxamide)-imidazole. ATP + 1-(5-Phospho-D-ribosyl)-5-amino-4-imidazolecarboxylate + L-Aspartate <=> ADP + Orthophosphate + 1-(5'-Phosphoribosyl)-5-amino-4-(N-succinocarboxamide)-imidazole (R04591, EC 6.3.2.6). Catalysed by phosphoribosylaminoimidazole-succinocarboxamide synthase: Cfast33896_11550.
Step 9: 1-(5'-Phosphoribosyl)-5-amino-4-(N-succinocarboxamide)-imidazole <=> 1-(5'-Phosphoribosyl)-5-amino-4-imidazolecarboxamide. 1-(5'-Phosphoribosyl)-5-amino-4-(N-succinocarboxamide)-imidazole <=> Fumarate + 1-(5'-Phosphoribosyl)-5-amino-4-imidazolecarboxamide (R04559, EC 4.3.2.2). Catalysed by adenylosuccinate lyase: purB (Cfast33896_20390).
Step 10: 1-(5'-Phosphoribosyl)-5-amino-4-imidazolecarboxamide => 1-(5'-Phosphoribosyl)-5-formamido-4-imidazolecarboxamide. 10-Formyltetrahydrofolate + 1-(5'-Phosphoribosyl)-5-amino-4-imidazolecarboxamide <=> Tetrahydrofolate + 1-(5'-Phosphoribosyl)-5-formamido-4-imidazolecarboxamide (R04560, EC 2.1.2.3). Catalysed by phosphoribosylaminoimidazolecarboxamide formyltransferase / IMP cyclohydrolase: purH (Cfast33896_25070).
Step 11: 1-(5'-Phosphoribosyl)-5-formamido-4-imidazolecarboxamide <=> IMP. IMP + H2O <=> 1-(5'-Phosphoribosyl)-5-formamido-4-imidazolecarboxamide (R01127, EC 3.5.4.10). Catalysed by phosphoribosylaminoimidazolecarboxamide formyltransferase / IMP cyclohydrolase: purH.

## Reaction sequence 2 (genes listed for only part of it)
Step 1: IMP => Xanthosine 5'-phosphate. IMP + NAD+ + H2O <=> Xanthosine 5'-phosphate + NADH + H+ (R01130, EC 1.1.1.205). Catalysed by IMP dehydrogenase: guaB (Cfast33896_06650).
Step 2: Xanthosine 5'-phosphate => GMP. ATP + Xanthosine 5'-phosphate + Ammonia <=> AMP + Diphosphate + GMP (R01230, EC 6.3.5.2). Catalysed by GMP synthase (glutamine-hydrolysing): guaA (Cfast33896_01010). Alternatively: ATP + Xanthosine 5'-phosphate + L-Glutamine + H2O <=> AMP + Diphosphate + GMP + L-Glutamate (R01231, EC 6.3.5.2). Catalysed by GMP synthase (glutamine-hydrolysing): guaA.
Step 3: GMP <=> GDP. ATP + GMP <=> ADP + GDP (R00332, EC 2.7.4.8). Catalysed by guanylate kinase: gmk (Cfast33896_01820).
Step 4: GDP <=> GTP. Reaction R00330. No gene is listed for this step.

## Reaction sequence 3 (genes listed for only part of it)
Step 1: AMP => IMP. Reaction R00181. No gene is listed for this step.
Step 2: IMP => Inosine. IMP + H2O <=> Inosine + Orthophosphate (R01126, EC 3.1.3.5). Catalysed by 5'-nucleotidase: Cfast33896_15930; 5'/3'-nucleotidase: surE (Cfast33896_19540).
Step 3: From the substrate of step 1: AMP => Adenosine. AMP + H2O <=> Adenosine + Orthophosphate (R00183, EC 3.1.3.5). Catalysed by 5'-nucleotidase: Cfast33896_15930; 5'/3'-nucleotidase: surE.
Step 4: Adenosine => Inosine. Adenosine + H2O <=> Inosine + Ammonia (R01560, EC 3.5.4.4). Catalysed by purine-nucleoside/S-methyl-5'-thioadenosine phosphorylase / adenosine deaminase: pgeF (Cfast33896_13380).
Step 5: Inosine <=> Hypoxanthine. Inosine + Orthophosphate <=> Hypoxanthine + alpha-D-Ribose 1-phosphate (R01863, EC 2.4.2.1). Catalysed by purine-nucleoside phosphorylase: Cfast33896_08370; purine-nucleoside/S-methyl-5'-thioadenosine phosphorylase / adenosine deaminase: pgeF.
Step 6: Hypoxanthine => Xanthine. Reaction R01768 or R01769. No gene is listed for this step.
Step 7: Xanthine => Urate. Reaction R02103 or R02107. No gene is listed for this step.

## Reaction sequence 4 (genes listed for only part of it)
Step 1: IMP => N6-(1,2-Dicarboxyethyl)-AMP. GTP + IMP + L-Aspartate <=> GDP + Orthophosphate + N6-(1,2-Dicarboxyethyl)-AMP (R01135, EC 6.3.4.4). Catalysed by adenylosuccinate synthase: Cfast33896_00060.
Step 2: N6-(1,2-Dicarboxyethyl)-AMP => AMP. N6-(1,2-Dicarboxyethyl)-AMP <=> Fumarate + AMP (R01083, EC 4.3.2.2). Catalysed by adenylosuccinate lyase: purB.
Step 3: AMP <=> ADP. ATP + AMP <=> 2 ADP (R00127, EC 2.7.4.3). Catalysed by adenylate kinase: Cfast33896_13400.
Step 4: ADP <=> ATP. Reaction R00331. No gene is listed for this step.

## Reaction sequence 5 (genes listed for only part of it)
Step 1: GMP => Guanosine. GMP + H2O <=> Guanosine + Orthophosphate (R01227, EC 3.1.3.5). Catalysed by 5'-nucleotidase: Cfast33896_15930; 5'/3'-nucleotidase: surE.
Step 2: Guanosine <=> Guanine. Guanosine + Orthophosphate <=> Guanine + alpha-D-Ribose 1-phosphate (R02147, EC 2.4.2.1). Catalysed by purine-nucleoside phosphorylase: Cfast33896_08370; purine-nucleoside/S-methyl-5'-thioadenosine phosphorylase / adenosine deaminase: pgeF.
Step 3: Guanine => Xanthine. Guanine + H2O <=> Xanthine + Ammonia (R01676, EC 3.5.4.3). Catalysed by guanine deaminase: Cfast33896_12260.
Step 4: Xanthine => Urate. Reaction R02103 or R02107. No gene is listed for this step.

## Further reactions
D-Ribose 5-phosphate => 5-Phospho-alpha-D-ribose 1-diphosphate. ATP + D-Ribose 5-phosphate <=> AMP + 5-Phospho-alpha-D-ribose 1-diphosphate (R01049, EC 2.7.6.1). Catalysed by ribose-phosphate pyrophosphokinase: Cfast33896_24990.
1-(5'-Phosphoribosyl)-5-amino-4-imidazolecarboxamide <=> 5-Amino-4-imidazolecarboxyamide. 1-(5'-Phosphoribosyl)-5-amino-4-imidazolecarboxamide + Diphosphate <=> 5-Amino-4-imidazolecarboxyamide + 5-Phospho-alpha-D-ribose 1-diphosphate (R04378, EC 2.4.2.7). Catalysed by adenine phosphoribosyltransferase: Cfast33896_18400.
AMP => Adenine. AMP + H2O <=> Adenine + D-Ribose 5-phosphate (R00182, EC 3.2.2.4). Catalysed by AMP nucleosidase: Cfast33896_04310.
Hypoxanthine => IMP. IMP + Diphosphate <=> Hypoxanthine + 5-Phospho-alpha-D-ribose 1-diphosphate (R01132, EC 2.4.2.8). Catalysed by hypoxanthine phosphoribosyltransferase: hpt (Cfast33896_13410).
Adenine <=> Deoxyadenosine. Deoxyadenosine + Orthophosphate <=> Adenine + 2-Deoxy-D-ribose 1-phosphate (R02557, EC 2.4.2.1). Catalysed by purine-nucleoside phosphorylase: Cfast33896_08370.
dAMP <=> dADP. ATP + dAMP <=> ADP + dADP (R01547, EC 2.7.4.3). Catalysed by adenylate kinase: Cfast33896_13400.
dAMP <=> Deoxyadenosine. dAMP + H2O <=> Deoxyadenosine + Orthophosphate (R02088, EC 3.1.3.5). Catalysed by 5'-nucleotidase: Cfast33896_15930; 5'/3'-nucleotidase: surE.
Deoxyinosine <=> Hypoxanthine. Deoxyinosine + Orthophosphate <=> Hypoxanthine + 2-Deoxy-D-ribose 1-phosphate (R02748, EC 2.4.2.1). Catalysed by purine-nucleoside phosphorylase: Cfast33896_08370.
AMP <=> Adenine. AMP + Diphosphate <=> Adenine + 5-Phospho-alpha-D-ribose 1-diphosphate (R00190, EC 2.4.2.7). Catalysed by adenine phosphoribosyltransferase: Cfast33896_18400.
Adenosine <=> Adenine. Adenosine + Orthophosphate <=> Adenine + alpha-D-Ribose 1-phosphate (R01561, EC 2.4.2.1). Catalysed by purine-nucleoside phosphorylase: Cfast33896_08370; purine-nucleoside/S-methyl-5'-thioadenosine phosphorylase / adenosine deaminase: pgeF.
Xanthine => Xanthosine 5'-phosphate. Xanthosine 5'-phosphate + Diphosphate <=> Xanthine + 5-Phospho-alpha-D-ribose 1-diphosphate (R02142, EC 2.4.2.22, 2.4.2.8). Catalysed by hypoxanthine phosphoribosyltransferase: hpt; xanthine phosphoribosyltransferase: xpt (Cfast33896_00400).
Xanthosine 5'-phosphate => Xanthosine. Xanthosine 5'-phosphate + H2O <=> Xanthosine + Orthophosphate (R02719, EC 3.1.3.5). Catalysed by 5'-nucleotidase: Cfast33896_15930; 5'/3'-nucleotidase: surE.
Xanthosine <=> Xanthine. Xanthosine + Orthophosphate <=> Xanthine + alpha-D-Ribose 1-phosphate (R02297, EC 2.4.2.1). Catalysed by purine-nucleoside phosphorylase: Cfast33896_08370.
ADP => dADP. dADP + Thioredoxin disulfide + H2O <=> Thioredoxin + ADP (R02017, EC 1.17.4.1). Catalysed by ribonucleoside-diphosphate reductase alpha chain: Cfast33896_00040.
ATP => dATP. ATP + Formate <=> dATP + CO2 + H2O (R11634, EC 1.1.98.6). Catalysed by ribonucleoside-triphosphate reductase (formate): Cfast33896_17740.
Guanine => GMP. GMP + Diphosphate <=> Guanine + 5-Phospho-alpha-D-ribose 1-diphosphate (R01229, EC 2.4.2.22, 2.4.2.8). Catalysed by hypoxanthine phosphoribosyltransferase: hpt; xanthine phosphoribosyltransferase: xpt.
GDP => dGDP. dGDP + Thioredoxin disulfide + H2O <=> GDP + Thioredoxin (R02019, EC 1.17.4.1). Catalysed by ribonucleoside-diphosphate reductase alpha chain: Cfast33896_00040.
dGTP => dGMP. dGTP + H2O <=> dGMP + Diphosphate (R01855, EC 3.6.1.-). Catalysed by XTP/dITP diphosphohydrolase: Cfast33896_17890.
dGMP <=> Deoxyguanosine. dGMP + H2O <=> Deoxyguanosine + Orthophosphate (R01968, EC 3.1.3.5). Catalysed by 5'-nucleotidase: Cfast33896_15930; 5'/3'-nucleotidase: surE.
dGMP <=> dGDP. ATP + dGMP <=> ADP + dGDP (R02090, EC 2.7.4.8). Catalysed by guanylate kinase: gmk.
N6-Succino-2-amino-2'-deoxyadenylate => dZMP. N6-Succino-2-amino-2'-deoxyadenylate <=> dZMP + Fumarate (R12851, EC 4.3.2.2). Catalysed by adenylosuccinate lyase: purB.
dZMP => dZDP. dZMP + ATP <=> dZDP + ADP (R12852, EC 2.7.4.8). Catalysed by guanylate kinase: gmk.
Deoxyguanosine <=> Guanine. Deoxyguanosine + Orthophosphate <=> Guanine + 2-Deoxy-D-ribose 1-phosphate (R01969, EC 2.4.2.1). Catalysed by purine-nucleoside phosphorylase: Cfast33896_08370.
dGTP => Deoxyguanosine. dGTP + H2O <=> Deoxyguanosine + Triphosphate (R01856, EC 3.1.5.1). Catalysed by dGTPase: Cfast33896_14340.
GTP => Guanosine 3'-diphosphate 5'-triphosphate. ATP + GTP <=> AMP + Guanosine 3'-diphosphate 5'-triphosphate (R00429, EC 2.7.6.5). Catalysed by GTP diphosphokinase / guanosine-3',5'-bis(diphosphate) 3'-diphosphatase: Cfast33896_25150, Cfast33896_13020.
Guanosine 3'-diphosphate 5'-triphosphate <=> Guanosine 3',5'-bis(diphosphate). Guanosine 3'-diphosphate 5'-triphosphate + H2O <=> Guanosine 3',5'-bis(diphosphate) + Orthophosphate (R03409, EC 3.6.1.11, 3.6.1.40). Catalysed by exopolyphosphatase / guanosine-5'-triphosphate,3'-diphosphate pyrophosphatase: Cfast33896_07900, Cfast33896_11380.
Guanosine 3',5'-bis(diphosphate) <=> GDP. Guanosine 3',5'-bis(diphosphate) + H2O <=> GDP + Diphosphate (R00336, EC 3.1.7.2). Catalysed by GTP diphosphokinase / guanosine-3',5'-bis(diphosphate) 3'-diphosphatase: Cfast33896_25150, Cfast33896_13020.
GTP => dGTP. GTP + Formate <=> dGTP + CO2 + H2O (R11633, EC 1.1.98.6). Catalysed by ribonucleoside-triphosphate reductase (formate): Cfast33896_17740.
ITP => IMP. ITP + H2O <=> IMP + Diphosphate (R00720, EC 3.6.1.66). Catalysed by XTP/dITP diphosphohydrolase: Cfast33896_17890.
ADP-ribose => D-Ribose 5-phosphate. ADP-ribose + H2O <=> AMP + D-Ribose 5-phosphate (R01054, EC 3.6.1.13, 3.6.1.-). Catalysed by ADP-ribose diphosphatase: Cfast33896_16430.
alpha-D-Ribose 1-phosphate <=> D-Ribose 5-phosphate (R01057, EC 5.4.2.2). Catalysed by phosphoglucomutase: Cfast33896_04910.
XTP => Xanthosine 5'-phosphate. XTP + H2O <=> Xanthosine 5'-phosphate + Diphosphate (R02720, EC 3.6.1.66). Catalysed by XTP/dITP diphosphohydrolase: Cfast33896_17890.
dITP => 2'-Deoxyinosine 5'-phosphate. dITP + H2O <=> 2'-Deoxyinosine 5'-phosphate + Diphosphate (R03531, EC 3.6.1.66). Catalysed by XTP/dITP diphosphohydrolase: Cfast33896_17890.
3'-AMP => Adenosine. 3'-AMP + H2O <=> Adenosine + Orthophosphate (R01562, EC 3.1.3.6). Catalysed by 5'/3'-nucleotidase: surE.
Guanosine 3'-phosphate => Guanosine. Guanosine 3'-phosphate + H2O <=> Guanosine + Orthophosphate (R02148, EC 3.1.3.6). Catalysed by 5'/3'-nucleotidase: surE.
Sulfate => Adenylyl sulfate. ATP + Sulfate <=> Diphosphate + Adenylyl sulfate (R00529, EC 2.7.7.4). Catalysed by sulfate adenylyltransferase subunit 1: Cfast33896_00540; sulfate adenylyltransferase subunit 2: cysD (Cfast33896_00550).
Adenylyl sulfate => 3'-Phosphoadenylyl sulfate. ATP + Adenylyl sulfate <=> ADP + 3'-Phosphoadenylyl sulfate (R00509, EC 2.7.1.25). Catalysed by adenylylsulfate kinase: cysC (Cfast33896_00560).

This pathway is Purine metabolism - Coprobacter fastidiosus.
KEGG pathway cfas00230
Class: Metabolism > Nucleotide metabolism

## Modules complete in this genome
PRPP biosynthesis, ribose-5P => PRPP (M00005)
